Fatty acid beta-oxidation in Guillardia theta CCMP2712

Class: Lipid metabolism. Proteins placed by automatic annotation (unreviewed entries).

Member: long-chain-acyl-CoA dehydrogenase (EC 1.3.8.8); medium-chain acyl-CoA dehydrogenase (EC 1.3.8.7). Genes: GUITHDRAFT_90066 (L1IIK8), GUITHDRAFT_113578 (L1IW84)
  a long-chain 2,3-saturated fatty acyl-CoA + oxidized [electron-transfer flavoprotein] + H(+) = a long-chain (2E)-enoyl-CoA + reduced [electron-transfer flavoprotein] [RHEA:17721]
  a medium-chain 2,3-saturated fatty acyl-CoA + oxidized [electron-transfer flavoprotein] + H(+) = a medium-chain (2E)-enoyl-CoA + reduced [electron-transfer flavoprotein] [RHEA:14477]
Other members. Genes: GUITHDRAFT_121132 (L1I9B1)
